Organism: Coffea canephora
Source: MapMan bin assignment (PLAZA 5.0)

Genes assigned to this bin (1):
- Cc01_g21680

MapMan bin: Chromatin organisation > post-translational histone modification > histone acetylation > NuA4 histone acetyltransferase complex > module shared with NuA4/SWR1 complexes > recruitment factor component SWC4
Identifier: 12.3.1.1.5.3
Parent bin: Chromatin organisation > post-translational histone modification > histone acetylation > NuA4 histone acetyltransferase complex > module shared with NuA4/SWR1 complexes
